Glycerophospholipid metabolism in Nitratiruptor tergarcus DSM 16512
Subsystem of EMBL GEMs Nitratiruptor tergarcus DSM 16512, a genome-scale metabolic model of Nitratiruptor tergarcus DSM 16512. It holds 54 reactions and 7 genes.
The model file names no subsystems; reactions are grouped by the subsystem or pathway that their identifiers have in BiGG, VMH, KEGG or MetaCyc, so a group may be only a fragment of its pathway.

reaction | equation | compartment | EC | gene rule | PMID
ACPPAT120: Acyl-(acyl carrier protein):phosphate acyltransferase (C12:0) | Dodecanoyl-ACP (n-C12:0ACP) + H+ + Phosphate → Acyl carrier protein + Dodecanoly-phosphate (n-C12:0) | cytosol | - | WP_084275323.1 | -
APH120: Acylphosphatase (C12:0) | Dodecanoly-phosphate (n-C12:0) + H2O → Dodecanoate (n-C12:0) + 2 H+ + Phosphate | cytosol | - | WP_084276173.1 | -
2AGPEAT120: 2-acyl-glycerophospho-ethanolamine acyltransferase (n-C12:0) | 2-Acyl-sn-glycero-3-phosphoethanolamine (n-C12:0) + ATP + Dodecanoate (n-C12:0) → AMP + Phosphatidylethanolamine (didodecanoyl, n-C12:0) + Diphosphate | cytosol | - | - | -
ACPPAT140: Acyl-(acyl carrier protein):phosphate acyltransferase (C14:0) | H+ + Myristoyl-ACP (n-C14:0ACP) + Phosphate → Acyl carrier protein + Tetradecanoyl-phosphate (n-C14:0) | cytosol | - | WP_084275323.1 | -
APH140: Acylphosphatase (C14:0) | H2O + Tetradecanoyl-phosphate (n-C14:0) → 2 H+ + Phosphate + Tetradecanoate (n-C14:0) | cytosol | - | WP_084276173.1 | -
2AGPEAT140: 2-acyl-glycerophospho-ethanolamine acyltransferase (n-C14:0) | 2-Acyl-sn-glycero-3-phosphoethanolamine (n-C14:0) + ATP + Tetradecanoate (n-C14:0) → AMP + Phosphatidylethanolamine (ditetradecanoyl, n-C14:0) + Diphosphate | cytosol | - | - | -
ACPPAT141: Acyl-(acyl carrier protein):phosphate acyltransferase (C14:1) | H+ + Phosphate + Cis-tetradec-7-enoyl-[acyl-carrier protein] (n-C14:1) → Acyl carrier protein + Tetradecanoyl-phosphate (n-C14:1) | cytosol | - | WP_084275323.1 | -
APH141: Acylphosphatase (C14:1) | H2O + Tetradecanoyl-phosphate (n-C14:1) → 2 H+ + Phosphate + Tetradecenoate (n-C14:1) | cytosol | - | WP_084276173.1 | -
2AGPEAT141: 2-acyl-glycerophospho-ethanolamine acyltransferase (n-C14:1) | 2-Acyl-sn-glycero-3-phosphoethanolamine (n-C14:1) + ATP + Tetradecenoate (n-C14:1) → AMP + Phosphatidylethanolamine (ditetradec-7-enoyl, n-C14:1) + Diphosphate | cytosol | - | - | -
ACPPAT160: Acyl-(acyl carrier protein):phosphate acyltransferase (C16:0) | H+ + Palmitoyl-ACP (n-C16:0ACP) + Phosphate → Acyl carrier protein + Hexadecanoyl-phosphate (n-C16:0) | cytosol | - | WP_084275323.1 | -
APH160: Acylphosphatase (C16:0) | H2O + Hexadecanoyl-phosphate (n-C16:0) → 2 H+ + Hexadecanoate (n-C16:0) + Phosphate | cytosol | - | WP_084276173.1 | -
2AGPEAT160: 2-acyl-glycerophospho-ethanolamine acyltransferase (n-C16:0) | 2-Acyl-sn-glycero-3-phosphoethanolamine (n-C16:0) + ATP + Hexadecanoate (n-C16:0) → AMP + Phosphatidylethanolamine (dihexadecanoyl, n-C16:0) + Diphosphate | cytosol | 2.3.1.40 | - | -
ACPPAT161: Acyl-(acyl carrier protein):phosphate acyltransferase (C16:1) | H+ + Cis-hexadec-9-enoyl-[acyl-carrier protein] (n-C16:1) + Phosphate → Acyl carrier protein + Hexadecanoyl-phosphate (n-C16:1) | cytosol | - | WP_084275323.1 | -
APH161: Acylphosphatase (C16:1) | H2O + Hexadecanoyl-phosphate (n-C16:1) → 2 H+ + Hexadecenoate (n-C16:1) + Phosphate | cytosol | - | WP_084276173.1 | -
ACPPAT180: Acyl-(acyl carrier protein):phosphate acyltransferase (C18:0) | H+ + Octadecanoyl-ACP (n-C18:0ACP) + Phosphate → Acyl carrier protein + Octadecanoyl-phosphate (n-C18:0) | cytosol | - | WP_084275323.1 | -
APG3PAT180: Acyl-phosphate:glycerol-3-phosphate acyltransferase (C18:0) | Glycerol 3-phosphate + Octadecanoyl-phosphate (n-C18:0) → 1-octadecanoyl-sn-glycerol 3-phosphate + H+ + Phosphate | cytosol | - | WP_084275339.1 | -
AGPAT180: 1-octadecanoyl-sn-glycerol 3-phosphate O-acyltransferase (n-C18:0) | 1-octadecanoyl-sn-glycerol 3-phosphate + Octadecanoyl-ACP (n-C18:0ACP) → Acyl carrier protein + 1,2-dioctadecanoyl-sn-glycerol 3-phosphate | cytosol | 2.3.1.51 | - | -
DASYN180: CDP-diacylglycerol synthetase (n-C18:0) | CTP + H+ + 1,2-dioctadecanoyl-sn-glycerol 3-phosphate → CDP-1,2-dioctadecanoylglycerol + Diphosphate | cytosol | 2.7.7.41 | WP_084275342.1 | -
PSSA180: Phosphatidylserine syntase (n-C18:0) | CDP-1,2-dioctadecanoylglycerol + L-Serine → CMP + H+ + Phosphatidylserine (dioctadecanoyl, n-C18:0) | cytosol | 2.7.8.8 | - | -
PSD180: Phosphatidylserine decarboxylase (n-C18:0) | H+ + Phosphatidylserine (dioctadecanoyl, n-C18:0) → CO2 + Phosphatidylethanolamine (dioctadecanoyl, n-C18:0) | cytosol | 4.1.1.65 | - | -
ACPPAT181: Acyl-(acyl carrier protein):phosphate acyltransferase (C18:1) | H+ + Cis-octadec-11-enoyl-[acyl-carrier protein] (n-C18:1) + Phosphate → Acyl carrier protein + Octadecanoyl-phosphate (n-C18:1) | cytosol | - | WP_084275323.1 | -
APH181: Acylphosphatase (C18:1) | H2O + Octadecanoyl-phosphate (n-C18:1) → 2 H+ + Octadecenoate (n-C18:1) + Phosphate | cytosol | - | WP_084276173.1 | -
DAGK120: Diacylglycerol kinase (n-C12:0) | 1,2-Diacyl-sn-glycerol (didodecanoyl, n-C12:0) + ATP → ADP + H+ + 1,2-didodecanoyl-sn-glycerol 3-phosphate | cytosol | - | WP_084275150.1 | -
DAGK140: Diacylglycerol kinase (n-C14:0) | 1,2-Diacyl-sn-glycerol (ditetradecanoyl, n-C14:0) + ATP → ADP + H+ + 1,2-ditetradecanoyl-sn-glycerol 3-phosphate | cytosol | - | WP_084275150.1 | -
DAGK141: Diacylglycerol kinase (n-C14:1) | 1,2-Diacyl-sn-glycerol (ditetradec-7-enoyl, n-C14:1) + ATP → ADP + H+ + 1,2-ditetradec-7-enoyl-sn-glycerol 3-phosphate | cytosol | - | WP_084275150.1 | -
DAGK160: Diacylglycerol kinase (n-C16:0) | 1,2-Diacyl-sn-glycerol (dihexadecanoyl, n-C16:0) + ATP → ADP + H+ + 1,2-dihexadecanoyl-sn-glycerol 3-phosphate | cytosol | 2.7.1.107 | WP_084275150.1 | -
DASYN160: CDP-diacylglycerol synthetase (n-C16:0) | CTP + H+ + 1,2-dihexadecanoyl-sn-glycerol 3-phosphate → CDP-1,2-dihexadecanoylglycerol + Diphosphate | cytosol | 2.7.7.41 | WP_084275342.1 | -
CDAPPA160: CDP-Diacylglycerol pyrophostatase (n-C16:0) | CDP-1,2-dihexadecanoylglycerol + H2O → CMP + 2 H+ + 1,2-dihexadecanoyl-sn-glycerol 3-phosphate | cytosol | 3.6.1.26 | - | -
CDPPT160 | CDP-1,2-dihexadecanoylglycerol + Myo-Inositol → CMP + H+ + Phosphatidyl 1D myo inositol | cytosol | - | - | -
DAGK161: Diacylglycerol kinase (n-C16:1) | 1,2-Diacyl-sn-glycerol (dihexadec-9-enoyl, n-C16:1) + ATP → ADP + H+ + 1,2-dihexadec-9-enoyl-sn-glycerol 3-phosphate | cytosol | - | WP_084275150.1 | -
DASYN161: CDP-diacylglycerol synthetase (n-C16:1) | CTP + H+ + 1,2-dihexadec-9-enoyl-sn-glycerol 3-phosphate → CDP-1,2-dihexadec-9-enoylglycerol + Diphosphate | cytosol | 2.7.7.41 | WP_084275342.1 | -
PSSA161: Phosphatidylserine syntase (n-C16:1) | CDP-1,2-dihexadec-9-enoylglycerol + L-Serine → CMP + H+ + Phosphatidylserine (dihexadec-9-enoyl, n-C16:1) | cytosol | 2.7.8.8 | - | -
PSD161: Phosphatidylserine decarboxylase (n-C16:1) | H+ + Phosphatidylserine (dihexadec-9-enoyl, n-C16:1) → CO2 + Phosphatidylethanolamine (dihexadec-9enoyl, n-C16:1) | cytosol | 4.1.1.65 | - | -
DAGK180: Diacylglycerol kinase (n-C18:0) | 1,2-Diacyl-sn-glycerol (dioctadecanoyl, n-C18:0) + ATP → ADP + H+ + 1,2-dioctadecanoyl-sn-glycerol 3-phosphate | cytosol | - | WP_084275150.1 | -
DAGK181: Diacylglycerol kinase (n-C18:1) | 1,2-Diacyl-sn-glycerol (dioctadec-11-enoyl, n-C18:1) + ATP → ADP + H+ + 1,2-dioctadec-11-enoyl-sn-glycerol 3-phosphate | cytosol | - | WP_084275150.1 | -
DASYN181: CDP-diacylglycerol synthetase (n-C18:1) | CTP + H+ + 1,2-dioctadec-11-enoyl-sn-glycerol 3-phosphate → CDP-1,2-dioctadec-11-enoylglycerol + Diphosphate | cytosol | 2.7.7.41 | WP_084275342.1 | -
PSSA181: Phosphatidylserine syntase (n-C18:1) | CDP-1,2-dioctadec-11-enoylglycerol + L-Serine → CMP + H+ + Phosphatidylserine (dioctadec-11-enoyl, n-C18:1) | cytosol | 2.7.8.8 | - | -
PSD181: Phosphatidylserine decarboxylase (n-C18:1) | H+ + Phosphatidylserine (dioctadec-11-enoyl, n-C18:1) → CO2 + Phosphatidylethanolamine (dioctadec-11-enoyl, n-C18:1) | cytosol | 4.1.1.65 | - | -
GPDDA4: Glycerophosphodiester phosphodiesterase (Glycerophosphoglycerol) | Glycerophosphoglycerol + H2O → Glycerol + Glycerol 3-phosphate + H+ | cytosol | 3.1.4.46 | WP_084275403.1 | -
G3PD1: Glycerol-3-phosphate dehydrogenase (NAD) | Glycerol 3-phosphate + NAD+ ⇌ Dihydroxyacetone phosphate + H+ + NADH | cytosol | 1.1.1.94 | WP_084275987.1 | -
LPLIPAL2E180: Lysophospholipase L2 (2-acylglycerophosphoethanolamine, n-C18:0) | 2-Acyl-sn-glycero-3-phosphoethanolamine (n-C18:0) + H2O → Sn-Glycero-3-phosphoethanolamine + H+ + Octadecanoate (n-C18:0) | cytosol | 3.1.1.5 | - | -
GPDDA2: Glycerophosphodiester phosphodiesterase (Glycerophosphoethanolamine) | Sn-Glycero-3-phosphoethanolamine + H2O → Ethanolamine + Glycerol 3-phosphate + H+ | cytosol | 3.1.4.46 | WP_084275403.1 | -
PAPA120pp: Phosphatidate phosphatase (periplasmic, n-C12:0) | H2O + 1,2-didodecanoyl-sn-glycerol 3-phosphate → 1,2-Diacyl-sn-glycerol (didodecanoyl, n-C12:0) + Phosphate | periplasm | - | - | -
PAPA140pp: Phosphatidate phosphatase (periplasmic, n-C14:0) | H2O + 1,2-ditetradecanoyl-sn-glycerol 3-phosphate → 1,2-Diacyl-sn-glycerol (ditetradecanoyl, n-C14:0) + Phosphate | periplasm | - | - | -
PAPA141pp: Phosphatidate phosphatase (periplasmic, n-C14:1) | H2O + 1,2-ditetradec-7-enoyl-sn-glycerol 3-phosphate → 1,2-Diacyl-sn-glycerol (ditetradec-7-enoyl, n-C14:1) + Phosphate | periplasm | - | - | -
PAPA161pp: Phosphatidate phosphatase (periplasmic, n-C16:1) | H2O + 1,2-dihexadec-9-enoyl-sn-glycerol 3-phosphate → 1,2-Diacyl-sn-glycerol (dihexadec-9-enoyl, n-C16:1) + Phosphate | periplasm | - | - | -
PAPA180pp: Phosphatidate phosphatase (periplasmic, n-C18:0) | H2O + 1,2-dioctadecanoyl-sn-glycerol 3-phosphate → 1,2-Diacyl-sn-glycerol (dioctadecanoyl, n-C18:0) + Phosphate | periplasm | - | - | -
PAPA181pp: Phosphatidate phosphatase (periplasmic, n-C18:1) | H2O + 1,2-dioctadec-11-enoyl-sn-glycerol 3-phosphate → 1,2-Diacyl-sn-glycerol (dioctadec-11-enoyl, n-C18:1) + Phosphate | periplasm | - | - | -
PLIPA1E120pp: Phospholipase A1 (phosphatidylethanolamine, n-C12:0) (periplasm) | H2O + Phosphatidylethanolamine (didodecanoyl, n-C12:0) → 2-Acyl-sn-glycero-3-phosphoethanolamine (n-C12:0) + Dodecanoate (n-C12:0) + H+ | periplasm | - | - | -
PLIPA1E140pp: Phospholipase A1 (phosphatidylethanolamine, n-C14:0) (periplasm) | H2O + Phosphatidylethanolamine (ditetradecanoyl, n-C14:0) → 2-Acyl-sn-glycero-3-phosphoethanolamine (n-C14:0) + H+ + Tetradecanoate (n-C14:0) | periplasm | - | - | -
PLIPA1E141pp: Phospholipase A1 (phosphatidylethanolamine, n-C14:1) (periplasm) | H2O + Phosphatidylethanolamine (ditetradec-7-enoyl, n-C14:1) → 2-Acyl-sn-glycero-3-phosphoethanolamine (n-C14:1) + H+ + Tetradecenoate (n-C14:1) | periplasm | - | - | -
PLIPA1E160pp: Phospholipase A1 (phosphatidylethanolamine, n-C16:0) (periplasm) | H2O + Phosphatidylethanolamine (dihexadecanoyl, n-C16:0) → 2-Acyl-sn-glycero-3-phosphoethanolamine (n-C16:0) + H+ + Hexadecanoate (n-C16:0) | periplasm | 3.1.1.32 | - | -
PLIPA1E180pp: Phospholipase A1 (phosphatidylethanolamine, n-C18:0) (periplasm) | H2O + Phosphatidylethanolamine (dioctadecanoyl, n-C18:0) → 2-Acyl-sn-glycero-3-phosphoethanolamine (n-C18:0) + H+ + Octadecanoate (n-C18:0) | periplasm | 3.1.1.32 | - | -
SO3R: Sulfite reductase | 5 H+ + 3 NADH + Sulfite → 3 H2O + Hydrogen sulfide + 3 NAD+ | cytosol | - | - | -

Genes: WP_084275323.1, WP_084275339.1, WP_084276173.1, WP_084275150.1, WP_084275342.1, WP_084275987.1, WP_084275403.1